Phenylalanine metabolism in Lederbergia wuyishanensis
Subsystem of 1347903.3 (emmamglass/ProbioticsAndWomensHealth), a genome-scale metabolic model of Lederbergia wuyishanensis. It holds 20 reactions and 29 genes.
The model file names no subsystems; reactions are grouped by the subsystem or pathway that their identifiers have in BiGG, VMH, KEGG or MetaCyc, so a group may be only a fragment of its pathway.
Gene identifiers with a prefix, such as age:AA314_01990, appear to be sequence matches in KEGG and can belong to other species.

- 2-Hydroxy-6-ketononatrienedioate + H2O → Fumarate + Oxopent-4-enoate + H+ in the cytosol. 2-hydroxy-6-ketononotrienedioate hydrolase (EC 3.7.1.-, 3.7.1.14), encoded by age:AA314_01990.
- 2-Hydroxy-6-oxonona-2,4-diene-1,9-dioate + H2O → Succinate + H+ + Oxopent-4-enoate in the cytosol. 2-Hydroxy-6-Oxonona-2,4-Diene-1,9-Dioate Succinylhydrolase (EC 3.7.1.-, 3.7.1.14), encoded by age:AA314_01990.
- NAD + CoA + Acetaldehyde ⇌ NADH + Acetyl-CoA + H+ in the cytosol. Acetaldehyde Dehydrogenase (Acetylating) (EC 1.2.1.10), encoded by aamy:GFC30_272.
- Acetyl-CoA + Succinyl-CoA ⇌ 3-Oxoadipyl-CoA + CoA in the cytosol. Succinyl-CoA:acetyl-CoA C-acyltransferase (EC 2.3.1.-, 2.3.1.16, 2.3.1.174), encoded by bag:Bcoa_2269.
- (3S)-3-Hydroxyadipyl-CoA + NAD ⇌ NADH + H+ + 3-Oxoadipyl-CoA in the cytosol. 3-Hydroxyadipyl-Coa Dehydrogenase (EC 1.1.1.157, 1.1.1.35), encoded by nmk:CHR53_27220.
- (5Z)-7-carboxy-3-oxohept-5-enoyl-CoA + CoA ⇌ Acetyl-CoA + 5-Carboxy-2-pentenoyl-CoA in the cytosol. 3-oxo-5,6-dehydrosuberyl-CoA thiolase (EC 2.3.1.16), encoded by nfa:NFA_41970.
- (3S)-3-Hydroxyadipyl-CoA ⇌ 5-Carboxy-2-pentenoyl-CoA + H2O in the cytosol. 2,3-Dehydroadipyl-Coa Hydratase (EC 4.2.1.17), encoded by dex:HWD60_13890.
- Caffeoyl-CoA + S-Adenosyl-L-methionine ⇌ Feruloyl-CoA + S-Adenosyl-homocysteine + H+ in the cytosol. Caffeoyl-CoA O-methyltransferase (EC 2.1.1.104), encoded by bce:BC4378 or pmar:B0X71_03695.
- 2-Oxepin-2(3H)-ylideneacetyl-CoA → 2-(1,2-Epoxy-1,2-dihydrophenyl)acetyl-CoA in the cytosol. 2-(1,2-Epoxy-1,2-Dihydrophenyl)Acetyl-Coa Isomerase (EC 5.3.3.18), encoded by nfa:NFA_41970.
- (E)-Cinnamate + NADH + O2 + H+ → cis-3-(3-Carboxyethenyl)-3,5-cyclohexadiene-1,2-diol + NAD in the cytosol. trans-Cinnamate,NADH:oxygen oxidoreductase (2,3-hydroxylating) (EC 1.14.12.19), encoded by tro:trd_A0838.
- Phenylpropanoate + NADH + O2 + H+ → cis-3-(3-carboxyethyl)-3,5-cyclohexadiene-1,2-diol + NAD in the cytosol. 3-phenylpropanoate,NADH:oxygen oxidoreductase (2,3-hydroxylating) (EC 1.14.12.19), encoded by tro:trd_A0838.
- Hippurate + H2O ⇌ Glycine + Benzoate in the cytosol. N-Benzoylglycine amidohydrolase (EC 3.5.1.32), encoded by kro:BVG79_p1000007 or avi:Avi_4372.
- Phenylpyruvate + L-Glutamate ⇌ L-Phenylalanine + 2-Oxoglutarate in the cytosol. Phenylalanine Transaminase (EC 2.6.1.1, 2.6.1.5, 2.6.1.57), encoded by mdv:C5Q96_00430 or bfd:NCTC4823_03061 or cku:UL82_00420 or bfd:NCTC4823_02057 or bfd:NCTC4823_02079.
- D-Phenylalanine + 2-Oxoglutarate ⇌ Phenylpyruvate + D-Glutamate in the cytosol. D-Phenylalanine:2-oxoglutarate aminotransferase (EC 2.6.1.21), encoded by bfd:NCTC4823_01255.
- O2 + L-Phenylalanine → H2O + CO2 + 2-Phenylacetamide in the cytosol. L-phenylalanine:oxygen oxidoreductase (decarboxylating) (EC 1.11.1.21, 1.11.1.7, 1.13.12.9), no gene assigned.
- 2-Phenylacetamide + H2O + H+ ⇌ PACT + NH3 in the cytosol. 2-phenylacetamide amidohydrolase (EC 3.5.1.4), encoded by bfd:NCTC4823_03039 or fbt:D770_25305 or vei:Veis_0353 or bco:Bcell_3835 or kpul:GXN76_14195 or lagg:B0E33_10030.
- ATP + CoA + PACT → PPi + AMP + 2 H+ + Phenylacetyl-CoA in the cytosol. Phenylacetate-Coa Ligase (EC 6.2.1.30), encoded by dwd:DSCW_47150 or dba:Dbac_1405 or dov:DSCO28_35770.
- 2 Chinone + Phenylacetyl-CoA + H2O ⇌ Phenylglyoxylyl-CoA + 2 Quinol in the cytosol. phenylacetyl-CoA:quinone oxidoreductase (EC 1.17.5.1), encoded by aza:AZKH_2905.
- H2O + Phenylglyoxylyl-CoA → Benzoylformate + CoA + H+ in the cytosol. phenylglyoxylyl-CoA hydrolase (EC 3.1.2.25), encoded by aza:AZKH_2905.
- NADPH + O2 + H+ + Phenylacetyl-CoA → H2O + NADP + 2-(1,2-Epoxy-1,2-dihydrophenyl)acetyl-CoA in the cytosol. Phenylacetyl-Coa:Oxygen Oxidoreductase (1,2-Epoxidizing) (EC 1.14.13.149), encoded by rsi:Runsl_5078 or nmk:CHR53_20320.

Genes: bag:Bcoa_2269, age:AA314_01990, aamy:GFC30_272, mdv:C5Q96_00430, bfd:NCTC4823_03061, cku:UL82_00420, bfd:NCTC4823_02057, bfd:NCTC4823_02079, nmk:CHR53_27220, dex:HWD60_13890, bce:BC4378, pmar:B0X71_03695, aza:AZKH_2905, bfd:NCTC4823_03039, fbt:D770_25305, vei:Veis_0353, bco:Bcell_3835, kpul:GXN76_14195, lagg:B0E33_10030, nfa:NFA_41970, rsi:Runsl_5078, nmk:CHR53_20320, dwd:DSCW_47150, dba:Dbac_1405, dov:DSCO28_35770, bfd:NCTC4823_01255, tro:trd_A0838, kro:BVG79_p1000007, avi:Avi_4372